Amino acids and related molecules in Tetragenococcus muriaticus DSM 15685
Subsystem of EMBL GEMs Tetragenococcus muriaticus DSM 15685, a genome-scale metabolic model of Tetragenococcus muriaticus DSM 15685. It holds 8 reactions and 6 genes.
The model file names no subsystems; reactions are grouped by the subsystem or pathway that their identifiers have in BiGG, VMH, KEGG or MetaCyc, so a group may be only a fragment of its pathway.

reaction | equation | compartment | EC | gene rule | PMID
Tetrahydrodipicolinate acetyltransferase | Acetyl-CoA + H2O + 2,3,4,5-Tetrahydrodipicolinate => CoA + N Acetyl L 2 amino 6 oxopimelate | cytosol | 2.3.1.-, 2.3.1.89 | WP_028789593.1 | -
Acetyl L L diaminopimelate aminotransferase | L-Glutamate + N Acetyl L 2 amino 6 oxopimelate => 2-Oxoglutarate + N6 Acetyl LL 2 6 diaminopimelate | cytosol | - | WP_028789950.1 | -
N6 acetyl LL 2 6 diaminoheptanedioate amidohydrolase | H2O + N6 Acetyl LL 2 6 diaminopimelate <=> LL-2,6-Diaminoheptanedioate + Acetate | cytosol | - | WP_028789595.1 | -
Tryptophanase  L cysteine | L-Cysteine + H2O => H+ + Hydrogen sulfide + Ammonium + Pyruvate | cytosol | 4.4.1.1, 4.4.1.28, 4.4.1.8 | WP_028790279.1 | -
L methionine R oxide reductase  trdrd | Reduced thioredoxin + L methionine R oxide => H2O + L-Methionine + Oxidized thioredoxin | cytosol | - | WP_028790978.1 | -
L methionine R oxide  H2O2 | Hydrogen peroxide + L-Methionine => H2O + L methionine R oxide | cytosol | - | WP_028790978.1 | -
L methionine S oxide reductase  H2O2 | Hydrogen peroxide + L-Methionine => H2O + L Methionine S oxide | cytosol | - | WP_028790328.1 | -
L methionine S oxide reductase  trdrd | Reduced thioredoxin + L Methionine S oxide => H2O + L-Methionine + Oxidized thioredoxin | cytosol | 1.8.4.13, 1.8.4.14 | WP_028790328.1 | -